Tetrahydrofolate interconversion in Knoellia remsis

Class: One-carbon metabolism. Proteins placed by automatic annotation (unreviewed entries).

Member: glycine hydroxymethyltransferase (EC 2.1.2.1). Genes: glyA (BCF74_103119, A0A2T0UYB6)
  (6R)-5,10-methylene-5,6,7,8-tetrahydrofolate + glycine + H2O = (6S)-5,6,7,8-tetrahydrofolate + L-serine [RHEA:15481]
Member: methylenetetrahydrofolate reductase (NADH) (EC 1.5.1.54); methylenetetrahydrofolate reductase [NAD(P)H] (EC 1.5.1.20). Genes: BCF74_10464 (A0A2T0UXQ8)
  (6S)-5-methyl-5,6,7,8-tetrahydrofolate + NAD(+) = (6R)-5,10-methylene-5,6,7,8-tetrahydrofolate + NADH + H(+) [RHEA:19821]
Member: methenyltetrahydrofolate cyclohydrolase (EC 3.5.4.9); methylenetetrahydrofolate dehydrogenase (NADP(+)) (EC 1.5.1.5). Genes: folD (BCF74_10854, A0A2T0UQG4)
  (6R)-5,10-methenyltetrahydrofolate + H2O = (6R)-10-formyltetrahydrofolate + H(+) [RHEA:23700]
  (6R)-5,10-methylene-5,6,7,8-tetrahydrofolate + NADP(+) = (6R)-5,10-methenyltetrahydrofolate + NADPH [RHEA:22812]
